# Riboflavin metabolism - Brevibacterium aurantiacum
KEGG pathway blin00740
Organism: Brevibacterium aurantiacum (Prokaryotes > Bacteria > Actinomycetota > Brevibacterium)
Genes are placed on KEGG's reference pathway by orthology. The organism may not use every step.
Class: Metabolism > Metabolism of cofactors and vitamins

Riboflavin biosynthesis, plants and bacteria, GTP => riboflavin/FMN/FAD (module M00125, complete in this genome)
1. GTP => 2,5-Diamino-6-(5-phospho-D-ribosylamino)pyrimidin-4(3H)-one. GTP + 4 H2O <=> Formate + 2,5-Diamino-6-(5-phospho-D-ribosylamino)pyrimidin-4(3H)-one + 2 Orthophosphate (R00425, EC 3.5.4.25). Catalysed by 3,4-dihydroxy 2-butanone 4-phosphate synthase / GTP cyclohydrolase II: BLSMQ_3499.
2. 2,5-Diamino-6-(5-phospho-D-ribosylamino)pyrimidin-4(3H)-one => 5-Amino-6-(5'-phosphoribosylamino)uracil. 2,5-Diamino-6-(5-phospho-D-ribosylamino)pyrimidin-4(3H)-one + H2O <=> 5-Amino-6-(5'-phosphoribosylamino)uracil + Ammonia (R03459, EC 3.5.4.26). Catalysed by diaminohydroxyphosphoribosylaminopyrimidine deaminase / 5-amino-6-(5-phosphoribosylamino)uracil reductase: BLSMQ_3497.
3. 5-Amino-6-(5'-phosphoribosylamino)uracil => 5-Amino-6-(5'-phospho-D-ribitylamino)uracil. 5-Amino-6-(5'-phospho-D-ribitylamino)uracil + NADP+ <=> 5-Amino-6-(5'-phosphoribosylamino)uracil + NADPH + H+ (R03458, EC 1.1.1.193). Catalysed by diaminohydroxyphosphoribosylaminopyrimidine deaminase / 5-amino-6-(5-phosphoribosylamino)uracil reductase: BLSMQ_3497.
4. 5-Amino-6-(5'-phospho-D-ribitylamino)uracil => 5-Amino-6-(1-D-ribitylamino)uracil. Reaction R07280. No gene is listed for this step.
5. New starting compound: D-Ribulose 5-phosphate => L-3,4-Dihydroxybutan-2-one 4-phosphate. D-Ribulose 5-phosphate <=> L-3,4-Dihydroxybutan-2-one 4-phosphate + Formate (R07281, EC 4.1.99.12). Catalysed by 3,4-dihydroxy 2-butanone 4-phosphate synthase / GTP cyclohydrolase II: BLSMQ_3499.
6. 5-Amino-6-(1-D-ribitylamino)uracil + L-3,4-Dihydroxybutan-2-one 4-phosphate => 6,7-Dimethyl-8-(D-ribityl)lumazine. 5-Amino-6-(1-D-ribitylamino)uracil + L-3,4-Dihydroxybutan-2-one 4-phosphate <=> 6,7-Dimethyl-8-(D-ribityl)lumazine + 2 H2O + Orthophosphate (R04457, EC 2.5.1.78). Catalysed by 6,7-dimethyl-8-ribityllumazine synthase: BLSMQ_3500.
7. 6,7-Dimethyl-8-(D-ribityl)lumazine => Riboflavin. 2 6,7-Dimethyl-8-(D-ribityl)lumazine <=> Riboflavin + 5-Amino-6-(1-D-ribitylamino)uracil (R00066, EC 2.5.1.9). Catalysed by riboflavin synthase: BLSMQ_3498.
8. Riboflavin => FMN. ATP + Riboflavin <=> ADP + FMN (R00549, EC 2.7.1.26). Catalysed by riboflavin kinase / FMN adenylyltransferase: BLSMQ_2536.
9. FMN => FAD. ATP + FMN <=> Diphosphate + FAD (R00161, EC 2.7.7.2). Catalysed by riboflavin kinase / FMN adenylyltransferase: BLSMQ_2536.

Further reactions
* FMN => Reduced FMN. Reduced FMN + NADP+ <=> FMN + NADPH + H+ (R05706, EC 1.5.1.38). Catalysed by FMN reductase: BLSMQ_2668, BLSMQ_3131.
* Dimethylallyl diphosphate => Dimethylallyl phosphate. Dimethylallyl diphosphate + H2O <=> Dimethylallyl phosphate + Orthophosphate (R12896, EC 3.6.1.-). Catalysed by ADP-ribose diphosphatase: BLSMQ_2217.
* Prenol => Dimethylallyl phosphate. Prenol + ATP <=> Dimethylallyl phosphate + ADP (R12897, EC 2.7.1.-). Catalysed by hydroxyethylthiazole kinase: BLSMQ_3005.

Modules complete in this genome
* Riboflavin biosynthesis, plants and bacteria, GTP => riboflavin/FMN/FAD (M00125)
